Ccin
Organism: Mus musculus (translated from human by orthology)
Identifier: Q8CDE2
Protein name: Calicin

Regulation collected from pathway and interaction resources:
1. Ar (Androgen receptor) regulates transcription of Ccin [HTRIdb; PMID 20610535]